AGORA2 Gabonibacter massiliensis DSM 101039: genome-scale metabolic model of Gabonibacter massiliensis DSM 101039 (version 2.01)
AGORA2 reconstructs the metabolism of human-associated microbes: drafts from KBase/ModelSEED refined with the DEMETER pipeline (Heinken et al. 2023, PMID 36658342).

The model has 1013 reactions, 1000 metabolites and 497 genes. Metabolites by compartment: cytoplasm 840, extracellular 80, periplasm 80.
Reactions are grouped by the subsystem they have in other AGORA2 strains.

Subsystems (reactions, genes):
- Transport, periplasmatic: 168, 0
- Fatty acid synthesis: 95, 12
- Exchange/demand reaction: 89, 97
- Glycerophospholipid metabolism: 71, 16
- Nucleotide interconversion: 52, 33
- Cell wall biosynthesis: 39, 20
- Lipopolysaccharide biosynthesis: 30, 20
- Glycolysis/gluconeogenesis: 27, 21
- Vitamin B12 metabolism: 26, 16
- Folate metabolism: 26, 20
- Pyrimidine synthesis: 20, 13
- Peptide metabolism: 18, 3
- NAD metabolism: 18, 15
- Pentose phosphate pathway: 18, 14
- Ubiquinone and other terpenoid-quinone biosynthesis: 17, 6
- Glycine, serine, alanine, and threonine metabolism: 15, 15
- Histidine metabolism: 14, 14
- Pyruvate metabolism: 13, 13
- Methionine and cysteine metabolism: 12, 18
- CoA synthesis: 11, 7
- Purine synthesis: 11, 10
- Vitamin B2 metabolism: 11, 10
- Terpenoid backbone biosynthesis: 11, 6
- Phenylalanine metabolism: 10, 11
- Fatty acid oxidation: 9, 5
- Respiration: 9, 1
- Pyrimidine catabolism: 9, 5
- Citric acid cycle: 9, 8
- Purine catabolism: 9, 7
- Lysine metabolism: 8, 7
- Butanoate metabolism: 8, 6
- Arginine and proline metabolism: 8, 14
- Aminosugar metabolism: 8, 9
- Starch and sucrose metabolism: 8, 3
- Glutamate metabolism: 8, 13
- Alanine and aspartate metabolism: 7, 10
- Fructose and mannose metabolism: 7, 4
- Vitamin B6 metabolism: 7, 5
- Propanoate metabolism: 5, 9
- Tryptophan metabolism: 5, 5
- Thiamine metabolism: 5, 4
- Valine, leucine, and isoleucine metabolism: 5, 6
- Tyrosine metabolism: 4, 8
- Beta-alanine metabolism: 4, 2
- Biotin metabolism: 4, 3
- Cholesterol metabolism: 4, 2
- Galactose metabolism: 4, 4
- Glyoxylate and dicarboxylate metabolism: 4, 4
- Nucleotide salvage pathway: 3, 2
- Heme synthesis: 3, 1
- Inositol phosphate metabolism: 3, 1
- ROS detoxification: 3, 4
- Pentose and glucuronate interconversions: 2, 2
- Nucleotide sugar metabolism: 2, 3
- Urea cycle: 2, 1
- Aminobenzoate degradation: 1, 1
- Glutathione metabolism: 1, 3
- Benzoate degradation: 1, 2
- tRNA Charging: 1, 1
- Tetrahydrobiopterin metabolism: 1, 1
- Miscellaneous: 1, 0
- Nitrogen metabolism: 1, 2
- Inorganic ion metabolism: 1, 1
- Squalene and cholesterol synthesis: 1, 1
- Oxidative phosphorylation: 1, 1
- Others: 1, 2
- Sulfur metabolism: 1, 1
- Unassigned: 1, 1
- CoA catabolism: 1, 1
- Reactions with no subsystem: 1, 0